Organism: Poecilia latipinna. Proteins placed by automatic annotation (unreviewed entries).

Sub-pathway: creatine from L-arginine and glycine
Step 1 of 2: glycine amidinotransferase (EC 2.1.4.1). Genes: ENSPLAG00000019428.1 (A0A3B3VW55)
  L-arginine + glycine = guanidinoacetate + L-ornithine [RHEA:13201]
Step 2 of 2: guanidinoacetate N-methyltransferase (EC 2.1.1.2). Genes: ENSPLAG00000008285.1 (A0A3B3VBM1)
  guanidinoacetate + S-adenosyl-L-methionine = creatine + S-adenosyl-L-homocysteine + H(+) [RHEA:10656]

Pathway: creatine biosynthesis (amine and polyamine biosynthesis) in Poecilia latipinna.
